Organism: Zea mays
Source: MapMan bin assignment (MapMan store resource 537)

Genes assigned to this bin (1):
- LOC100383074 (actin-related protein 2/3 complex subunit 5A)

MapMan bin: Cytoskeleton organisation > microfilament network > actin polymerisation > Arp2/3 actin polymerization initiation complex > component ArpC5
Identifier: 20.2.2.1.7
Parent bin: Cytoskeleton organisation > microfilament network > actin polymerisation > Arp2/3 actin polymerization initiation complex
